# One carbon pool by folate - Brevibacterium koreense
KEGG pathway bkr00670
Organism: Brevibacterium koreense (Prokaryotes > Bacteria > Actinomycetota > Brevibacterium)
Projected from a reference pathway through KEGG orthologs, so not all of it need apply to this organism.
Class: Metabolism > Metabolism of cofactors and vitamins

C1-unit interconversion, prokaryotes (module M00140, complete in this genome)
Step 1: Tetrahydrofolate <=> 5,10-Methylenetetrahydrofolate. 5,10-Methylenetetrahydrofolate + Glycine + H2O <=> Tetrahydrofolate + L-Serine (R00945, EC 2.1.2.1). Catalysed by glycine hydroxymethyltransferase: glyA (AAFP32_00250), glyA (AAFP32_04975), AAFP32_14860.
Step 2: 5,10-Methylenetetrahydrofolate <=> 5,10-Methenyltetrahydrofolate. 5,10-Methylenetetrahydrofolate + NADP+ <=> 5,10-Methenyltetrahydrofolate + NADPH (R01220, EC 1.5.1.5). Catalysed by methylenetetrahydrofolate dehydrogenase (NADP+) / methenyltetrahydrofolate cyclohydrolase: AAFP32_04980.
Step 3: 5,10-Methenyltetrahydrofolate <=> 10-Formyltetrahydrofolate. 5,10-Methenyltetrahydrofolate + H2O <=> 10-Formyltetrahydrofolate + H+ (R01655, EC 3.5.4.9). Catalysed by methylenetetrahydrofolate dehydrogenase (NADP+) / methenyltetrahydrofolate cyclohydrolase: AAFP32_04980.
Step 4: 10-Formyltetrahydrofolate <=> Tetrahydrofolate. Tetrahydrofolate + Formate + ATP <=> ADP + Orthophosphate + 10-Formyltetrahydrofolate (R00943, EC 6.3.4.3). Catalysed by formate--tetrahydrofolate ligase: AAFP32_12820.

Betaine biosynthesis, choline => betaine (module M00555, complete in this genome)
Step 1: Choline => Betaine aldehyde. Choline + Oxygen <=> Betaine aldehyde + Hydrogen peroxide (R01022, EC 1.1.3.17). Catalysed by choline oxidase: AAFP32_10000.
Step 2: Betaine aldehyde => Betaine. Betaine aldehyde + NAD+ + H2O <=> Betaine + NADH + 2 H+ (R02565, EC 1.2.1.8). Catalysed by betaine-aldehyde dehydrogenase: AAFP32_02570, AAFP32_09995. Alternatively: Betaine aldehyde + NADP+ + H2O <=> Betaine + NADPH + 2 H+ (R02566, EC 1.2.1.8). Catalysed by betaine-aldehyde dehydrogenase: AAFP32_02570, AAFP32_09995. Alternatively: Betaine aldehyde + Oxygen + H2O <=> Betaine + Hydrogen peroxide (R08211, EC 1.1.3.17). Catalysed by choline oxidase: AAFP32_10000.

Methionine degradation (module M00035, partly present)
Step 1: L-Methionine => S-Adenosyl-L-methionine. Orthophosphate + Diphosphate + S-Adenosyl-L-methionine <=> ATP + L-Methionine + H2O (R00177, EC 2.5.1.6). Catalysed by S-adenosylmethionine synthetase: metK (AAFP32_08905).
Step 2: S-Adenosyl-L-methionine => S-Adenosyl-L-homocysteine. S-Adenosyl-L-methionine + DNA cytosine <=> S-Adenosyl-L-homocysteine + 5-Methylcytosine in DNA (R04858, EC 2.1.1.37). Catalysed by DNA (cytosine-5)-methyltransferase 1: AAFP32_00885.
Step 3: S-Adenosyl-L-homocysteine => L-Homocysteine. S-Adenosyl-L-homocysteine + H2O <=> Adenosine + L-Homocysteine (R00192, EC 3.13.2.1). Catalysed by adenosylhomocysteinase: ahcY (AAFP32_06040).
Step 4: L-Serine + L-Homocysteine => L-Cystathionine. Reaction R01290. No gene is listed for this step.

Further reactions
Betaine => N,N-Dimethylglycine. Betaine + L-Homocysteine <=> N,N-Dimethylglycine + L-Methionine (R02821, EC 2.1.1.5). Catalysed by betaine-homocysteine S-methyltransferase: AAFP32_12220.
Tetrahydrofolate + N,N-Dimethylglycine => 5,10-Methylenetetrahydrofolate + Sarcosine. N,N-Dimethylglycine + Tetrahydrofolate + Oxygen <=> Sarcosine + 5,10-Methylenetetrahydrofolate + Hydrogen peroxide (R01564, EC 1.5.3.10). Catalysed by dimethylglycine oxidase: AAFP32_00465.
Tetrahydrofolate <=> 5,10-Methylenetetrahydrofolate. [Protein]-S8-aminomethyldihydrolipoyllysine + Tetrahydrofolate <=> Dihydrolipoylprotein + 5,10-Methylenetetrahydrofolate + Ammonia (R04125, EC 2.1.2.10). Catalysed by glycine cleavage system T protein (aminomethyltransferase): gcvT (AAFP32_01475).
5,10-Methylenetetrahydrofolate <=> Tetrahydrofolate. 5,10-Methylenetetrahydrofolate + dUMP + NADPH + H+ <=> Tetrahydrofolate + dTMP + NADP+ (R06613, EC 2.1.1.148). Catalysed by thymidylate synthase (FAD): thyX (AAFP32_11070).
5,10-Methylenetetrahydrofolate => 5-Methyltetrahydrofolate. 5-Methyltetrahydrofolate + NAD+ <=> 5,10-Methylenetetrahydrofolate + NADH + H+ (R07168, EC 1.5.1.54). Catalysed by methylenetetrahydrofolate reductase (NADH): AAFP32_01310.
5,10-Methenyltetrahydrofolate => Folinic acid. Folinic acid <=> 5,10-Methenyltetrahydrofolate + H2O (R02300, EC 2.1.2.10). Catalysed by glycine cleavage system T protein (aminomethyltransferase): gcvT.
Folinic acid => 5,10-Methenyltetrahydrofolate. ATP + Folinic acid + H+ <=> ADP + Orthophosphate + 5,10-Methenyltetrahydrofolate (R02301, EC 6.3.3.2). Catalysed by 5-formyltetrahydrofolate cyclo-ligase: AAFP32_13555.
5,10-Methenyltetrahydrofolate => Tetrahydrofolate. 5'-Phosphoribosylglycinamide + 5,10-Methenyltetrahydrofolate + H2O <=> 5'-Phosphoribosyl-N-formylglycinamide + Tetrahydrofolate (R04326, EC 2.1.2.2). Catalysed by phosphoribosylglycinamide formyltransferase 1: purN (AAFP32_05155).
10-Formyltetrahydrofolate => Tetrahydrofolate. 10-Formyltetrahydrofolate + H2O <=> Formate + Tetrahydrofolate (R00944, EC 3.5.1.10). Catalysed by formyltetrahydrofolate deformylase: purU (AAFP32_00275), purU (AAFP32_04970).
10-Formyltetrahydrofolate <=> Tetrahydrofolate. 10-Formyltetrahydrofolate + 5'-Phosphoribosylglycinamide <=> Tetrahydrofolate + 5'-Phosphoribosyl-N-formylglycinamide (R04325, EC 2.1.2.2). Catalysed by phosphoribosylglycinamide formyltransferase 1: purN.
10-Formyltetrahydrofolate <=> Tetrahydrofolate. 10-Formyltetrahydrofolate + 1-(5'-Phosphoribosyl)-5-amino-4-imidazolecarboxamide <=> Tetrahydrofolate + 1-(5'-Phosphoribosyl)-5-formamido-4-imidazolecarboxamide (R04560, EC 2.1.2.3). Catalysed by phosphoribosylaminoimidazolecarboxamide formyltransferase / IMP cyclohydrolase: purH (AAFP32_05160).
L-Homocysteine => L-Methionine. S-Methyl-L-methionine + L-Homocysteine <=> 2 L-Methionine (R11063, EC 2.1.1.10). Catalysed by homocysteine S-methyltransferase: mmuM (AAFP32_03330).

Other genes on the map
gcvP (AAFP32_01470): (GenBank) aminomethyl-transferring glycine dehydrogenase [K00281; EC 1.4.4.2]
lpdA (AAFP32_08025): (GenBank) dihydrolipoyl dehydrogenase [K00382; EC 1.8.1.4]
gcvH (AAFP32_01480): (GenBank) glycine cleavage system protein GcvH [K02437]
gcvH (AAFP32_09790): (GenBank) glycine cleavage system protein GcvH [K02437]

Modules complete in this genome
C1-unit interconversion, prokaryotes (M00140)
Betaine biosynthesis, choline => betaine (M00555)
Glycine cleavage system (M00621)
